Isoprenoid biosynthesis in Candidate division WOR-3 bacterium

Genome GCA_020341755.1 (Other_Bacteria); 10 of 18 orthologous groups present.

- GpsA, Glycerol-3-phosphate dehydrogenase (COG0240; EC 1.1.1.94): JSW02_02760 (UCC12474.1, 329 aa)
  (1) sn-glycerol 3-phosphate + NAD(+) = dihydroxyacetone phosphate + NADH + H(+). (2) sn-glycerol 3-phosphate + NADP(+) = dihydroxyacetone phosphate + NADPH + H(+)
- GldA, Glycerol dehydrogenase (COG0371; EC 1.1.1.6): JSW02_06985 (UCC11100.1, 352 aa)
  glycerol + NAD(+) = dihydroxyacetone + NADH + H(+)
- PksG, 3-hydroxy-3-methylglutaryl CoA synthase (COG3425; EC 2.3.3.10): JSW02_00575 (UCC12058.1, 348 aa)
  acetoacetyl-CoA + acetyl-CoA + H2O = (3S)-3-hydroxy-3-methylglutaryl-CoA + CoA + H(+)
- Dxr, 1-deoxy-D-xylulose 5-phosphate reductoisomerase (COG0743; EC 1.1.1.267): JSW02_07050 (UCC11113.1, 375 aa)
  2-C-methyl-D-erythritol 4-phosphate + NADP(+) = 1-deoxy-D-xylulose 5-phosphate + NADPH + H(+)
- IspA, Geranylgeranyl pyrophosphate synthase (COG0142; EC 2.5.1.10): JSW02_08620 (UCC11404.1, 290 aa), JSW02_08930 (UCC11464.1, 321 aa)
  isopentenyl diphosphate + (2E)-geranyl diphosphate = (2E,6E)-farnesyl diphosphate + diphosphate
- IspD, 2-C-methyl-D-erythritol 4-phosphate cytidylyltransferase (COG1211; EC 2.7.7.60): JSW02_07055 (UCC11114.1, 235 aa)
  2-C-methyl-D-erythritol 4-phosphate + CTP + H(+) = 4-CDP-2-C-methyl-D-erythritol + diphosphate
- IspE, 4-diphosphocytidyl-2-C-methyl-D-erythritol 2-phosphate synthase (COG1947; EC 2.7.1.148): JSW02_02505 (UCC12426.1, 283 aa)
  4-CDP-2-C-methyl-D-erythritol + ATP = 4-CDP-2-C-methyl-D-erythritol 2-phosphate + ADP + H(+)
- IspF, 2-C-methyl-D-erythritol 2,4-cyclodiphosphate synthase (COG0245; EC 4.6.1.12): JSW02_07770 (UCC11244.1, 162 aa)
  4-CDP-2-C-methyl-D-erythritol 2-phosphate = 2-C-methyl-D-erythritol 2,4-cyclic diphosphate + CMP
- IspG, 4-hydroxy-3-methylbut-2-enyl diphosphate synthase IspG/GcpE (COG0821; EC 1.17.7.1;EC 1.17.7.3): JSW02_04120 (UCC12720.1, 306 aa)
  (2E)-4-hydroxy-3-methylbut-2-enyl diphosphate + 2 oxidized [2Fe-2S]-[ferredoxin] + H2O = 2-C-methyl-D-erythritol 2,4-cyclic diphosphate + 2 reduced [2Fe-2S]-[ferredoxin] + H(+); (2E)-4-hydroxy-3-methylbut-2-enyl diphosphate + oxidized [flavodoxin] + H2O + 2 H(+) = 2-C-methyl-D-erythritol 2,4-cyclic diphosphate + reduced [flavodoxin]
- IspH, 4-Hydroxy-3-methylbut-2-enyl diphosphate reductase IspH (COG0761; EC 1.17.7.4): JSW02_01940 (UCC12320.1, 279 aa)
  (1) isopentenyl diphosphate + 2 oxidized [2Fe-2S]-[ferredoxin] + H2O = (2E)-4-hydroxy-3-methylbut-2-enyl diphosphate + 2 reduced [2Fe-2S]-[ferredoxin] + 2 H(+). (2) dimethylallyl diphosphate + 2 oxidized [2Fe-2S]-[ferredoxin] + H2O = (2E)-4-hydroxy-3-methylbut-2-enyl diphosphate + 2 reduced [2Fe-2S]-[ferredoxin] + 2 H(+)
Not found in this genome: GlpA (COG0578), DAK1 (COG2376), HMG1 (COG1257), ERG12 (COG1577), ERG8 (COG3890), MVD1 (COG3407), Idi (COG1443), LldD (COG1304)
